Organism: Anacardium occidentale
Source: CashewCyc enzyme list, placed on PMN pathways by enzyme name (computationally predicted pathway/genome database)

Steps:
1. L-phenylalanine => trans-cinnamate + ammonium (EC 4.3.1.25, 4.3.1.24)
   enzyme: phenylalanine ammonia-lyase, encoded by Anaoc.0020s0293, Anaoc.0020s0294, Anaoc.0020s0291, Anaoc.0020s0292, Anaoc.0001s0555, Anaoc.0973s0001, Anaoc.0019s0609, Anaoc.0001s0554, Anaoc.0016s1269, Anaoc.0011s0624, Anaoc.0385s0001, Anaoc.0005s1351
2. H+ + trans-cinnamate + dioxygen + NADPH => H2O + NADP+ + 4-coumarate (EC 1.14.13.11)
   enzyme: cinnamate 4-hydroxylase, encoded by Anaoc.0906s0001, Anaoc.0019s0811, Anaoc.0013s1034, Anaoc.0004s1493
3. H+ + 4-coumarate + NADPH + dioxygen => trans-caffeate + H2O + NADP+ (EC 1.14.14.96)
   enzyme: 4-coumarte,NADPH:oxygen oxidoreductase (3-hydroxylating), encoded by Anaoc.0001s1210, Anaoc.0022s0003
4. trans-caffeate + coenzyme A + ATP => (E)-caffeoyl-CoA + AMP + diphosphate (EC 6.2.1.12)
   no enzyme is linked to this step in the database
5. S-adenosyl-L-methionine + (E)-caffeoyl-CoA => H+ + feruloyl-CoA + S-adenosyl-L-homocysteine (EC 2.1.1.104)
   enzyme: caffeoyl-CoA O-methyltransferase, encoded by Anaoc.0810s0008, Anaoc.0810s0009, Anaoc.0006s1634, Anaoc.0003s1185, Anaoc.0019s0540, Anaoc.0019s0541, Anaoc.0011s0278
6. S-adenosyl-L-methionine + trans-caffeate => H+ + ferulate + S-adenosyl-L-homocysteine (EC 2.1.1.68)
   enzyme: caffeate O-methyltransferase, encoded by Anaoc.0810s0008, Anaoc.0810s0009, Anaoc.0001s1840, Anaoc.0019s0540, Anaoc.0019s0541, Anaoc.0004s2322, Anaoc.1058s0005, Anaoc.0016s0811
   follows step 3
7. ferulate + ATP + coenzyme A => feruloyl-CoA + AMP + diphosphate (EC 6.2.1.34)
   no enzyme is linked to this step in the database
8. feruloyl-CoA + tyramine => H+ + N-feruloyltyramine + coenzyme A (EC 2.3.1.110)
   no enzyme is linked to this step in the database
   follows step 5
9. oleoyl-CoA + H2O => H+ + oleate + coenzyme A (EC 3.1.2.2)
   no enzyme is linked to this step in the database
10. oleate + dioxygen + a reduced [NADPH-hemoprotein reductase] => 18-hydroxyoleate + an oxidized [NADPH-hemoprotein reductase] + H2O (EC 1.14.14.80)
   no enzyme is linked to this step in the database
11. 18-hydroxyoleate + NADP+ => 18-oxo-oleate + NADPH + H+ (EC 1.1.1)
   enzyme: 18-hydroxyoleate dehydrogenase, encoded by Anaoc.0007s0537, Anaoc.0004s0674, Anaoc.0004s1046, Anaoc.1197s0001, Anaoc.1197s0002, Anaoc.0010s0246, Anaoc.0015s0488, Anaoc.0015s0490
12. 18-oxo-oleate + NADP+ + H2O => α,ω-9Z-octadecenedioate + NADPH + 2 H+ (EC 1.2.1)
   no enzyme is linked to this step in the database
13. α,ω-9Z-octadecenedioate + coenzyme A + ATP => ω-carboxy-(9Z)-octadec-9-enoyl-CoA + diphosphate + AMP (EC 6.2.1.3)
   no enzyme is linked to this step in the database
14. palmitoyl-CoA + H2O => H+ + palmitate + coenzyme A (EC 3.1.2.2)
   enzyme: palmitoyl-CoA thioesterase, encoded by Anaoc.0014s0221, Anaoc.0092s0001, Anaoc.0105s0008, Anaoc.0002s2024, Anaoc.0006s1836, Anaoc.0011s0862, Anaoc.0637s0006
15. palmitate + dioxygen + a reduced [NADPH-hemoprotein reductase] => 16-hydroxypalmitate + an oxidized [NADPH-hemoprotein reductase] + H2O (EC 1.14.14.80)
   no enzyme is linked to this step in the database
16. 16-hydroxypalmitate + coenzyme A + ATP => 16-hydroxypalmitoyl-CoA + diphosphate + AMP (EC 6.2.1.3)
   no enzyme is linked to this step in the database
17. docosanoyl-CoA + NADPH + dioxygen + H+ => 22-hydroxy-docosanoyl-CoA + NADP+ + H2O (EC 1.14.13)
   no enzyme is linked to this step in the database
18. 22-hydroxy-docosanoyl-CoA + NADP+ => 22-oxo-docosanoyl-CoA + NADPH + H+ (EC 1.1.1)
   no enzyme is linked to this step in the database
19. 22-oxo-docosanoyl-CoA + NADP+ + H2O => 22-carboxy-docosanoyl-CoA + NADPH + 2 H+ (EC 1.2.1)
   no enzyme is linked to this step in the database

Genes (44): Anaoc.0020s0293, Anaoc.0020s0294, Anaoc.0020s0291, Anaoc.0020s0292, Anaoc.0001s0555, Anaoc.0973s0001, Anaoc.0019s0609, Anaoc.0001s0554, Anaoc.0016s1269, Anaoc.0011s0624, Anaoc.0385s0001, Anaoc.0005s1351, Anaoc.0906s0001, Anaoc.0019s0811, Anaoc.0013s1034, Anaoc.0004s1493, Anaoc.0001s1210, Anaoc.0022s0003, Anaoc.0810s0008, Anaoc.0810s0009, Anaoc.0006s1634, Anaoc.0003s1185, Anaoc.0019s0540, Anaoc.0019s0541, Anaoc.0011s0278, Anaoc.0001s1840, Anaoc.0004s2322, Anaoc.1058s0005, Anaoc.0016s0811, Anaoc.0007s0537, Anaoc.0004s0674, Anaoc.0004s1046, Anaoc.1197s0001, Anaoc.1197s0002, Anaoc.0010s0246, Anaoc.0015s0488, Anaoc.0015s0490, Anaoc.0014s0221, Anaoc.0092s0001, Anaoc.0105s0008, Anaoc.0002s2024, Anaoc.0006s1836, Anaoc.0011s0862, Anaoc.0637s0006

The pathway described above is: suberin monomers biosynthesis

Identifier: PWY-1121
Pathway class: Metabolic Clusters; Plant Cell Structures
Linked pathways: docosanoyl-CoA -> very long chain fatty acid biosynthesis II; palmitoyl-CoA -> palmitate biosynthesis II (bacteria and plants); oleoyl-CoA -> oleate biosynthesis I (plants); L-phenylalanine -> L-phenylalanine biosynthesis II
Evidence in the reference record: experimental
References: PMID 19525321

Summary (from the reference record of this pathway):
Suberin is a polymeric plant cell wall constituent mainly found in the epidermal tissues of underground plant parts. Suberin consists of two domains, a polyaromatic and a polyaliphatic domain. The polyaromatics are predominately located within the primary cell wall, and the polyaliphatics are located between the primary cell wall and the plasmalemma. The two domains are supposed to be cross-linked. The exact qualitative and quantitative composition of suberin monomers varies in different species. The major monomers found in the potato tuber polyaliphatics are ω-hydroxyacids (mainly 18-hydroxyoleate) and α,ω-diacids (mainly octadecenedioate). The monomers of the polyaromatics are hydroxycinnamic acids and derivatives. N-feruloyltyramine is a major aromatic monomer found in suberized potato tubers. In addition to the aromatics and aliphatics components, glycerol has been reported a major suberin component in potato. The role of glycerol is proposed to interlink aliphatic monomers, and possibly also to link polyaliphatics to polyaromatics, during suberin polymer assembly. The polymerization step of aromatic monomers has been shown to involve a peroxidase reaction. Note that the biosynthesis of suberin aliphatic monomers shares the same upstream reactions with cutin biosynthesis, and the biosynthesis of aromatics shares the same upstream reactions with lignin biosynthesis. Although both suberin and cutin contain aliphatic monomers, suberin differs from cutin by the chain length of aliphatic monomers, which can range from C16 to C32. The pathway depicted here represents the biosynthesis of the major suberin monomers, namely 18-hydroxyoleate, octadecenedioate, and N-feruloyltyramine, characterized in potato, as well as very long chain aliphatic monomers found in many plants.
